# Integrated stress response (ISR) signaling pathway - Nocardioides baekrokdamisoli
KEGG pathway nbe04156
Organism: Nocardioides baekrokdamisoli (Prokaryotes > Bacteria > Actinomycetota > Nocardioides)
Derived from the reference map by orthology, which does not show that the pathway is active here.
Only part of this genome's gene assignments is listed here.
Class: Cellular Processes > Cell growth and death

Genes
dnaK (Back2_15750): molecular chaperone DnaK [K04043]
groL2 (Back2_12950): 60 kDa chaperonin 2 [K04077; EC 5.6.1.7]
groL1 (Back2_23370): 60 kDa chaperonin 1 [K04077; EC 5.6.1.7]
